Organism: Aminipila butyrica. Proteins placed by automatic annotation (unreviewed entries).

Sub-pathway: CoA from (R)-pantothenate
Step 1 of 5: pantothenate kinase (EC 2.7.1.33). Genes: coaX (Ami103574_13730, A0A858BYS5)
  (R)-pantothenate + ATP = (R)-4'-phosphopantothenate + ADP + H(+) [RHEA:16373]
Step 3 of 5: phosphopantothenoylcysteine decarboxylase (EC 4.1.1.36); phosphopantothenate--cysteine ligase (CTP) (EC 6.3.2.5). Genes: coaBC (Ami103574_15465, A0A858BYF0)
  N-[(R)-4-phosphopantothenoyl]-L-cysteine + H(+) = (R)-4'-phosphopantetheine + CO2 [RHEA:16793]
  (R)-4'-phosphopantothenate + L-cysteine + CTP = N-[(R)-4-phosphopantothenoyl]-L-cysteine + CMP + diphosphate + H(+) [RHEA:19397]
Step 4 of 5: pantetheine-phosphate adenylyltransferase (EC 2.7.7.3). Genes: coaD (Ami103574_08540, A0A858BWU0)
  (R)-4'-phosphopantetheine + ATP + H(+) = 3'-dephospho-CoA + diphosphate [RHEA:19801]
Step 5 of 5: dephospho-CoA kinase (EC 2.7.1.24). Genes: coaE (Ami103574_09030, A0A858BU49)
  3'-dephospho-CoA + ATP = ADP + CoA + H(+) [RHEA:18245]

Pathway: coenzyme A biosynthesis (cofactor biosynthesis) in Aminipila butyrica.
